Regulon: Achn171711 targets
Species: Actinidia chinensis
Database: PlantRegMap
Method: promoter scan with the factor's binding motif, no further support

Genes with the motif in their promoter (1172):
Achn263561, Achn207341, Achn377761, Achn135581, Achn126811, Achn186661, Achn350901, Achn005211, Achn289831, Achn380951, Achn004671, Achn054191, Achn109631, Achn147111, Achn175361, Achn275031, Achn172961, Achn349641, Achn187431, Achn232481, Achn146031, Achn114101, Achn189831, Achn036641, Achn223891,
Achn020881, Achn162481, Achn091321, Achn042781, Achn137721, Achn154501, Achn071051, Achn250851, Achn337901, Achn176071, Achn247861, Achn160711, Achn223841, Achn113401, Achn070321, Achn082291, Achn014461, Achn170791, Achn063071, Achn157811, Achn020551, Achn052471, Achn317361, Achn227001, Achn280831,
Achn225521, Achn028411, Achn303921, Achn302151, Achn176831, Achn111041, Achn187901, Achn089691, Achn032581, Achn303761, Achn291101, Achn320901, Achn186121, Achn134301, Achn270161, Achn145621, Achn002551, Achn291161, Achn305931, Achn188101, Achn006531, Achn112921, Achn218951, Achn097961, Achn048701,
Achn123661, Achn161731, Achn048191, Achn300241, Achn237521, Achn033061, Achn151221, Achn302091, Achn093341, Achn063301, Achn134861, Achn312071, Achn195131, Achn217221, Achn202891, Achn352461, Achn021961, Achn154341, Achn184401, Achn098021, Achn060491, Achn287151, Achn371211, Achn279511, Achn273641,
Achn129091, Achn177591, Achn002401, Achn329431, Achn040941, Achn367841, Achn309511, Achn044841, Achn333121, Achn306391, Achn088991, Achn302051, Achn024551, Achn173131, Achn103781, Achn351531, Achn181981, Achn029721, Achn370181, Achn020581, Achn053741, Achn309371, Achn312321, Achn005431, Achn150401,
Achn172771, Achn234661, Achn102721, Achn034511, Achn338881, Achn036531, Achn071681, Achn108771, Achn351971, Achn173551, Achn203741, Achn210091, Achn373131, Achn189611, Achn374791, Achn087431, Achn111971, Achn113391, Achn059241, Achn379411, Achn193731, Achn282091, Achn381331, Achn124731, Achn214921,
Achn167451, Achn238841, Achn162101, Achn285941, Achn179711, Achn252381, Achn074801, Achn351621, Achn194951, Achn382301, Achn101451, Achn092171, Achn197731, Achn210041, Achn269721, Achn067731, Achn082091, Achn295321, Achn026301, Achn116561, Achn202031, Achn281731, Achn293771, Achn189731, Achn281591,
Achn346751, Achn328351, Achn291181, Achn358011, Achn012861, Achn028691, Achn143221, Achn160421, Achn053021, Achn347141, Achn338521, Achn038811, Achn063291, Achn019491, Achn222791, Achn066841, Achn322771, Achn390581, Achn389171, Achn341311, Achn137031, Achn379751, Achn079931, Achn299841, Achn220071,
Achn156181, Achn076751, Achn017761, Achn389281, Achn217101, Achn259361, Achn299451, Achn112481, Achn039691, Achn178941, Achn061411, Achn093161, Achn194381, Achn199771, Achn096481, Achn077571, Achn322791, Achn356451, Achn300941, Achn083361, Achn109971, Achn246001, Achn075351, Achn279671, Achn009101,
Achn142951, Achn103421, Achn281661, Achn093801, Achn023511, Achn030021, Achn090041, Achn295601, Achn339231, Achn212191, Achn298511, Achn104341, Achn270821, Achn274941, Achn110771, Achn262091, Achn338361, Achn023151, Achn033341, Achn343601, Achn050471, Achn294831, Achn340341, Achn129331, Achn030231,
Achn224971, Achn251591, Achn103631, Achn198821, Achn081391, Achn301111, Achn170971, Achn093701, Achn191311, Achn388891, Achn174441, Achn310941, Achn095131, Achn146051, Achn008951, Achn259571, Achn295061, Achn104421, Achn208781, Achn025931, Achn131921, Achn285541, Achn029401, Achn221751, Achn168221,
Achn053731, Achn129931, Achn328151, Achn221511, Achn246021, Achn018161, Achn057501, Achn145041, Achn284591, Achn245021, Achn187661, Achn180261, Achn306021, Achn379811, Achn045911, Achn122931, Achn363541, Achn134531, Achn051421, Achn199511, Achn035651, Achn203511, Achn233671, Achn156831, Achn100891,
Achn021981, Achn215291, Achn032271, Achn081841, Achn256631, Achn079591, Achn343961, Achn060561, Achn164231, Achn244621, Achn161701, Achn007911, Achn110561, Achn239321, Achn335401, Achn319781, Achn217441, Achn382261, Achn010081, Achn234311, Achn036721, Achn272131, Achn160201, Achn188511, Achn049151,
Achn167321, Achn352191, Achn218831, Achn323551, Achn219321, Achn045201, Achn211791, Achn291211, Achn139071, Achn277051, Achn017711, Achn342111, Achn357761, Achn179901, Achn357411, Achn114241, Achn380051, Achn298701, Achn059301, Achn001861, Achn078271, Achn071871, Achn365001, Achn184891, Achn374571,
Achn200591, Achn298591, Achn212661, Achn177101, Achn206411, Achn157801, Achn130381, Achn186611, Achn380981, Achn354171, Achn202121, Achn033021, Achn313421, Achn087881, Achn260411, Achn236831, Achn340951, Achn092521, Achn242881, Achn011801, Achn027451, Achn269141, Achn023171, Achn206111, Achn194151,
Achn004111, Achn036031, Achn384061, Achn275421, Achn359121, Achn282981, Achn196321, Achn039541, Achn243601, Achn004181, Achn311871, Achn304541, Achn372691, Achn055671, Achn139261, Achn140621, Achn191341, Achn180291, Achn241751, Achn376531, Achn348361, Achn314291, Achn354521, Achn371861, Achn361611,
Achn248171, Achn192121, Achn000101, Achn369621, Achn153761, Achn351111, Achn188551, Achn155231, Achn156531, Achn225781, Achn067661, Achn041431, Achn273251, Achn062391, Achn343721, Achn075881, Achn178961, Achn086711, Achn191161, Achn369651, Achn209011, Achn147511, Achn278881, Achn183141, Achn314701,
Achn369001, Achn289581, Achn025371, Achn291411, Achn070451, Achn275151, Achn331181, Achn159811, Achn114871, Achn074961, Achn019751, Achn059071, Achn227411, Achn168361, Achn005121, Achn156411, Achn284751, Achn120531, Achn194481, Achn039041, Achn381131, Achn085751, Achn306291, Achn270111, Achn180221,
Achn027291, Achn295631, Achn004421, Achn050711, Achn228721, Achn185321, Achn329291, Achn211621, Achn261051, Achn010531, Achn001291, Achn133531, Achn225321, Achn114581, Achn220671, Achn357311, Achn379961, Achn127491, Achn222601, Achn378621, Achn141861, Achn247501, Achn274481, Achn093301, Achn016381,
Achn244241, Achn189941, Achn039181, Achn254721, Achn139111, Achn080311, Achn024711, Achn221691, Achn057891, Achn249411, Achn317581, Achn104681, Achn231431, Achn346871, Achn084261, Achn020651, Achn029781, Achn338511, Achn361221, Achn177331, Achn022071, Achn370081, Achn183971, Achn279161, Achn072631,
Achn076651, Achn234841, Achn349871, Achn070581, Achn199151, Achn194871, Achn180771, Achn331681, Achn194321, Achn227731, Achn385951, Achn023781, Achn065671, Achn148021, Achn211861, Achn305911, Achn014081, Achn166031, Achn065301, Achn067151, Achn266121, Achn312441, Achn022621, Achn366071, Achn221651,
Achn004821, Achn128971, Achn143381, Achn378461, Achn257161, Achn322591, Achn128581, Achn023741, Achn043901, Achn101081, Achn298751, Achn189791, Achn007371, Achn049471, Achn261621, Achn047481, Achn131291, Achn041411, Achn025851, Achn244121, Achn329681, Achn378511, Achn016921, Achn041191, Achn238001,
Achn130771, Achn288621, Achn315131, Achn225831, Achn214101, Achn080171, Achn138011, Achn118401, Achn331551, Achn362501, Achn350331, Achn315011, Achn205361, Achn043941, Achn386861, Achn212231, Achn261181, Achn040491, Achn338131, Achn029471, Achn065641, Achn151241, Achn382771, Achn056851, Achn247691,
Achn244161, Achn276401, Achn384121, Achn165801, Achn130611, Achn248661, Achn350731, Achn362831, Achn021821, Achn188221, Achn080371, Achn019181, Achn307881, Achn024341, Achn094931, Achn255861, Achn329331, Achn131941, Achn184021, Achn077591, Achn222561, Achn109331, Achn200081, Achn235411, Achn024121,
Achn309121, Achn390081, Achn203781, Achn248511, Achn060381, Achn180471, Achn385791, Achn171821, Achn204541, Achn164441, Achn116001, Achn268901, Achn139731, Achn051641, Achn119531, Achn034351, Achn343541, Achn210521, Achn352521, Achn063351, Achn361461, Achn300141, Achn006411, Achn060841, Achn031271,
Achn174641, Achn182931, Achn216901, Achn144571, Achn123121, Achn201171, Achn325521, Achn187511, Achn153301, Achn156381, Achn078621, Achn250821, Achn333101, Achn249251, Achn006481, Achn310831, Achn170581, Achn028251, Achn383731, Achn137591, Achn180231, Achn190831, Achn318341, Achn345881, Achn153811,
Achn139501, Achn082421, Achn341391, Achn304701, Achn037891, Achn173511, Achn345691, Achn175921, Achn324631, Achn118001, Achn383441, Achn346371, Achn285121, Achn313671, Achn256761, Achn353031, Achn262861, Achn251301, Achn350221, Achn043851, Achn266841, Achn176871, Achn010301, Achn167901, Achn035771,
Achn277221, Achn092731, Achn335591, Achn075211, Achn075411, Achn109981, Achn377881, Achn292501, Achn111621, Achn049281, Achn088421, Achn383741, Achn342701, Achn036691, Achn237741, Achn033541, Achn376581, Achn136421, Achn391191, Achn200321, Achn328731, Achn097811, Achn256341, Achn330421, Achn255311,
Achn360891, Achn324461, Achn316481, Achn183821, Achn332821, Achn088551, Achn090201, Achn041671, Achn012461, Achn259761, Achn051591, Achn263681, Achn378291, Achn286131, Achn258131, Achn045591, Achn029061, Achn126801, Achn384841, Achn270811, Achn291031, Achn297511, Achn294311, Achn113081, Achn312091,
Achn261291, Achn240821, Achn327901, Achn204031, Achn142201, Achn268451, Achn098251, Achn331301, Achn283681, Achn199901, Achn327251, Achn297281, Achn188611, Achn263921, Achn107101, Achn252811, Achn144871, Achn212271, Achn115791, Achn281141, Achn269261, Achn305991, Achn137931, Achn337651, Achn290081,
Achn085811, Achn372871, Achn156731, Achn297241, Achn220301, Achn098981, Achn380341, Achn027701, Achn114301, Achn218211, Achn276891, Achn205161, Achn260831, Achn255841, Achn204011, Achn071551, Achn098301, Achn046741, Achn310281, Achn196721, Achn310541, Achn361521, Achn292731, Achn275791, Achn176471,
Achn150431, Achn018591, Achn131261, Achn199131, Achn236651, Achn334371, Achn364131, Achn077301, Achn324861, Achn265271, Achn231571, Achn045701, Achn173791, Achn233471, Achn171881, Achn182381, Achn034291, Achn127951, Achn343371, Achn356361, Achn178951, Achn013651, Achn269291, Achn131541, Achn248231,
Achn235041, Achn021341, Achn178231, Achn166401, Achn230221, Achn205291, Achn382181, Achn340261, Achn158271, Achn268011, Achn220391, Achn367581, Achn338711, Achn129191, Achn353251, Achn310321, Achn344281, Achn237431, Achn374041, Achn240151, Achn365751, Achn223221, Achn296481, Achn381841, Achn103581,
Achn150511, Achn238421, Achn018541, Achn292911, Achn056411, Achn164191, Achn376461, Achn319031, Achn194091, Achn069161, Achn274561, Achn130711, Achn331861, Achn372911, Achn061381, Achn331511, Achn186591, Achn031791, Achn123331, Achn232851, Achn241431, Achn340531, Achn290611, Achn217121, Achn059101,
Achn306581, Achn032021, Achn038511, Achn326101, Achn132841, Achn000681, Achn294361, Achn201821, Achn214651, Achn273651, Achn042071, Achn156561, Achn096431, Achn076631, Achn085271, Achn237061, Achn278011, Achn129241, Achn253861, Achn183221, Achn152881, Achn090311, Achn352181, Achn085301, Achn017851,
Achn103691, Achn070141, Achn081791, Achn390321, Achn144971, Achn244261, Achn253841, Achn342271, Achn350631, Achn167121, Achn329821, Achn027561, Achn275201, Achn060651, Achn205271, Achn344511, Achn132071, Achn250531, Achn192271, Achn093261, Achn183661, Achn057281, Achn169121, Achn163661, Achn279911,
Achn319451, Achn219081, Achn160601, Achn036551, Achn365701, Achn123891, Achn361021, Achn362411, Achn101151, Achn210641, Achn390051, Achn291931, Achn179611, Achn304471, Achn130231, Achn386191, Achn329791, Achn155281, Achn325091, Achn308661, Achn330161, Achn047131, Achn293201, Achn046001, Achn142511,
Achn299301, Achn354091, Achn080021, Achn273581, Achn051051, Achn245101, Achn314911, Achn322361, Achn287021, Achn119631, Achn244411, Achn150351, Achn112721, Achn147081, Achn325691, Achn003161, Achn371421, Achn295981, Achn014451, Achn385211, Achn378901, Achn266991, Achn204941, Achn019801, Achn241521,
Achn037151, Achn006171, Achn026321, Achn355491, Achn174971, Achn237571, Achn306311, Achn193391, Achn097021, Achn074601, Achn116251, Achn228631, Achn163621, Achn156151, Achn190871, Achn326301, Achn328651, Achn246761, Achn175601, Achn278031, Achn097131, Achn260371, Achn233951, Achn131511, Achn245141,
Achn003081, Achn048321, Achn389401, Achn181671, Achn330461, Achn277111, Achn227941, Achn206821, Achn137121, Achn294911, Achn119281, Achn150951, Achn151801, Achn218201, Achn054461, Achn138151, Achn125781, Achn372831, Achn367251, Achn235541, Achn016821, Achn058221, Achn147231, Achn212431, Achn345061,
Achn230471, Achn225361, Achn345581, Achn148601, Achn217141, Achn148511, Achn035521, Achn072911, Achn250401, Achn211601, Achn102561, Achn045711, Achn193751, Achn148521, Achn002781, Achn075401, Achn194971, Achn298861, Achn261931, Achn183411, Achn098051, Achn072431, Achn054861, Achn135261, Achn031141,
Achn086241, Achn377131, Achn326571, Achn079331, Achn356271, Achn176411, Achn014661, Achn080421, Achn308371, Achn043771, Achn264611, Achn161531, Achn151851, Achn145271, Achn185011, Achn250921, Achn068161, Achn111911, Achn018871, Achn307461, Achn178161, Achn023201, Achn288221, Achn130971, Achn293481,
Achn103501, Achn275831, Achn261411, Achn021211, Achn138471, Achn191131, Achn159891, Achn005651, Achn013021, Achn280461, Achn152411, Achn163361, Achn175191, Achn118711, Achn222021, Achn377981, Achn296341, Achn065851, Achn081311, Achn072811, Achn001911, Achn113921, Achn161911, Achn291381, Achn239201,
Achn092181, Achn037211, Achn006501, Achn182461, Achn296331, Achn084281, Achn200881, Achn209861, Achn230371, Achn231781, Achn327171, Achn221921, Achn049701, Achn336461, Achn110911, Achn123991, Achn184961, Achn156351, Achn257591, Achn284061, Achn312101, Achn219271, Achn188661, Achn169331, Achn204311,
Achn163961, Achn158881, Achn378801, Achn334821, Achn104261, Achn107081, Achn183681, Achn378101, Achn271591, Achn046851, Achn023661, Achn023461, Achn257121, Achn277511, Achn009391, Achn133831, Achn099271, Achn108831, Achn041981, Achn277251, Achn075101, Achn197221, Achn073391, Achn279051, Achn024291,
Achn258591, Achn021761, Achn094151, Achn091711, Achn247191, Achn157711, Achn138361, Achn241671, Achn374381, Achn008871, Achn016301, Achn232731, Achn096391, Achn145671, Achn323261, Achn156281, Achn009631, Achn387161, Achn390961, Achn358271, Achn237731, Achn345511, Achn155801, Achn342401, Achn354441,
Achn033171, Achn298371, Achn169601, Achn105701, Achn177061, Achn259771, Achn335411, Achn135541, Achn148531, Achn120431, Achn354311, Achn193071, Achn143501, Achn354631, Achn207091, Achn260211, Achn314471, Achn153731, Achn389951, Achn116901, Achn032591, Achn296761
